One subsystem of AGORA2 Burkholderia cenocepacia MC0 3, a genome-scale metabolic model of Burkholderia cenocepacia MC0 3, version 2.01: 52 reactions and 115 genes.

- trans-4-hydroxy-L-proline ⇌ cis-4-Hydroxy-D-proline in the cytosol. trans-4-Hydroxy-L-proline 2-epimerase (EC 5.1.1.8), encoded by BCENMC03_RS17095 or (WP_012328061.1 or WP_034175348.1 or BCENMC03_RS22050 or WP_012329050.1). MetaNetX MNXR85052.
- cis-4-Hydroxy-D-proline + O2 → 1-Pyrroline-4-hydroxy-2-carboxylate + Hydrogen peroxide + H+ in the cytosol. cis-4-Hydroxy-D-proline:oxygen oxidoreductase (deaminating) (EC 1.4.3.3), encoded by WP_012336799.1 or WP_012338332.1 or BCENMC03_RS17090. MetaNetX MNXR5468.
- 1-Pyrroline-4-hydroxy-2-carboxylate + H2O + H+ ⇌ 2,5-Dioxopentanoate + Ammonium in the cytosol. 1-Pyrroline-4-hydroxy-2-carboxylate aminohydrolase (decyclizing) (EC 3.5.4.22), encoded by BCENMC03_RS17105 or (WP_012337026.1 or BCENMC03_RS04680). MetaNetX MNXR93752.
- 5-Deoxyadenosine + H2O → 5-deoxyribose + Adenine in the cytosol. 5-deoxyadenosine nuclosidase, no gene assigned.
- N(2)-acetyl-L-ornithine + Carbamoyl phosphate → N-Acetyl-L-citrulline + phosphate in the cytosol. N-acetylornithine carbamoyltransferase (EC 2.1.3.9), encoded by WP_012336752.1 or WP_012328529.1 or WP_012336785.1 or BCENMC03_RS03105 or WP_012336786.1 or tkt [WP_006485709.1] or BCENMC03_RS31110 or BCENMC03_RS08595. MetaNetX MNXR8742.
- trans-Aconitate + S-Adenosyl-L-methionine → E-3-carboxy-2-pentenedioate 6-methyl ester + S-Adenosyl-L-homocysteine in the cytosol. Trans-aconitate methyltransferase (EC 2.1.1.144), encoded by BCENMC03_RS20805 or WP_012338830.1. MetaNetX MNXR441.
- S-Adenosyl-L-methionine + [Myeline basic protein] L-arginine ⇌ S-Adenosyl-L-homocysteine + H+ + [Myeline basic protein] N(omega)-methyl-L-arginine in the cytosol. S-Adenosyl-L-methionine:[myelin-basic-protein]-arginine N-omega methyltransferase, encoded by WP_012329313.1.
- N(2)-acetyl-L-ornithine + 2-Oxoglutarate ⇌ 2-acetamido-5-oxopentanoate + L-glutamate in the cytosol. acetylornithine transaminase (EC 2.6.1.11), encoded by 406425.4.300_7.peg or 406425.4.5832_7.peg. MetaNetX MNXR30610.
- ATP + L-glutamate → ADP + L-Glutamate 5-phosphate in the cytosol. glutamate 5-kinase (EC 2.7.2.11), encoded by 406425.4.566.peg. MetaNetX MNXR32778.
- L-Glutamate 5-phosphate + H+ + NADPH ⇌ L-Glutamate 5-semialdehyde + NADP+ + phosphate in the cytosol. Glutamate-5-semialdehyde dehydrogenase, reversible (EC 1.2.1.41), encoded by 406425.4.640.peg. MetaNetX MNXR2454.
- 2-Oxocarboxylate + Ornithine ⇌ L-Glutamate 5-semialdehyde + H+ + L-2-Amino acid in the cytosol. L-Ornithine:2-oxo-acid aminotransferase, encoded by dapC [WP_011549532.1].
- 2-Oxoglutarate + Ornithine ⇌ 3,4-Dihydro-2H-Pyrrole-2-carboxylate + L-glutamate + H2O + H+ in the cytosol. L-ornithine:2-oxoglutarate aminotransferase, encoded by dapC [WP_011549532.1].
- N(2)-acetyl-L-ornithine + L-glutamate ⇌ N-acetyl-L-glutamate(2-) + Ornithine in the cytosol. ornithine transacetylase (EC 2.3.1.35), encoded by 406425.4.2033_17.peg or 406425.4.3519_17.peg or 406425.4.4421_17.peg. MetaNetX MNXR32051.
- N-acetyl-L-glutamate(2-) + ATP → N-acetyl-L-gamma-glutamyl phosphate(3-) + ADP in the cytosol. acetylglutamate kinase (EC 2.7.2.8), encoded by 406425.4.551_19_1.peg. MetaNetX MNXR382.
- 4-Aminobutanoate + L-arginine ⇌ 4-Guanidinobutanoate + Ornithine in the cytosol. L-Arginine:glycine amidinotransferase, encoded by WP_012328950.1 or BCENMC03_RS11960.
- 4-Guanidinobutanoate + H2O ⇌ 4-Aminobutanoate + Urea in the cytosol. 4-Guanidinobutanoate amidinohydrolase, encoded by BCENMC03_RS23185 or WP_012339116.1 or BCENMC03_RS16170 or WP_012339115.1 or WP_012338210.1 or BCENMC03_RS23180.
- ATP + Bicarbonate + Urea → ADP + Allophanate + H+ + phosphate in the cytosol. Urea:carbon-dioxide ligase (ADP-forming), irreversible, encoded by WP_012336946.1 or WP_012336945.1 or BCENMC03_RS32150 or WP_012336947.1.
- Allophanate + H2O + 3 H+ → 2 CO2 + 2 Ammonium in the cytosol. allophanate hydrolase (EC 3.5.1.54), encoded by (WP_012329329.1 or BCENMC03_RS32145 or WP_012329397.1 or WP_012329330.1 or BLS50_RS09285 [WP_011546428.1]) or ((BCENMC03_RS15470 or BCENMC03_RS14955) and (BCENMC03_RS14960 or BCENMC03_RS15475)). MetaNetX MNXR81667.
- H2O + 2 H+ + Urea → CO2 + 2 Ammonium in the cytosol. urease (EC 3.5.1.5), encoded by (BCENMC03_RS04405 and BCENMC03_RS04410 and BCENMC03_RS04415) or ((WP_012328047.1 or BCENMC03_RS04420) and (WP_012328044.1 or BCENMC03_RS04395) and (WP_006476704.1 or BCENMC03_RS04390) and (WP_012328045.1 or BCENMC03_RS04400)). MetaNetX MNXR84402.
- Ornithine → Ammonium + L-proline in the cytosol. ornithine cyclodeaminase (EC 4.3.1.12), encoded by 406425.4.3982.peg or 406425.4.5246.peg or 406425.4.5255.peg. MetaNetX MNXR83536.
- NADP+ + L-proline ⇌ 1-Pyrroline-5-carboxylate + 2 H+ + NADPH in the cytosol. L-ProlineNADP+ 5-oxidoreductase (EC 1.5.1.2), encoded by WP_012327931.1 or BCENMC03_RS03565. MetaNetX MNXR7299.
- NAD+ + L-proline → 1-Pyrroline-5-carboxylate + 2 H+ + NADH in the cytosol. L-ProlineNAD+ 5-Oxidoreductase (EC 1.5.1.2, 1.5.99.8), encoded by BCENMC03_RS03565 or WP_012327931.1. Rhea 14108; KEGG R01248; MetaNetX MNXR102303.
- FAD + L-proline → 1-Pyrroline-5-carboxylate + FADH2 + H+ in the cytosol. Proline Dehydrogenase (EC 1.5.-.-, 1.5.99.8), encoded by BCENMC03_RS00675. KEGG R10507; MetaNetX MNXR103187.
- L-proline ⇌ D-proline in the cytosol. proline racemase (EC 5.1.1.4), encoded by BCENMC03_RS17095. MetaNetX MNXR5681.
- 2-Oxoglutarate + Ornithine → L-Glutamate 5-semialdehyde + L-glutamate in the cytosol. ornithine transaminase (EC 2.6.1.13), encoded by dapC [WP_011549532.1]. MetaNetX MNXR32050.
- S-Adenosyl-L-methionine + H+ → S-Adenosylmethioninamine + CO2 in the cytosol. Adenosylmethionine Decarboxylase (EC 4.1.1.50), encoded by BCENMC03_RS27040. Rhea 15984; KEGG R00178; MetaNetX MNXR95455.
- 4-Guanidinobutanamide + H2O → 4-Guanidinobutanoate + Ammonium in the cytosol. amidase (EC 3.5.1.4), encoded by BCENMC03_RS06865 or BCENMC03_RS28405 or BCENMC03_RS21705 or BCENMC03_RS17855 or BCENMC03_RS29540. MetaNetX MNXR81677.
- H2O + 2-Phenylacetamide → Ammonium + phenylacetate in the cytosol. amidase (EC 3.5.1.4), encoded by BCENMC03_RS21705 or BCENMC03_RS29540 or BCENMC03_RS17855 or BCENMC03_RS28405 or BCENMC03_RS06865. MetaNetX MNXR81678.
- Acetamide + H2O → Acetate + Ammonium in the cytosol. amidase (EC 3.5.1.4), encoded by BCENMC03_RS28405 or BCENMC03_RS06865 or BCENMC03_RS29540 or BCENMC03_RS17855 or BCENMC03_RS21705. MetaNetX MNXR81680.
- Acrylamide + H2O → acrylate + Ammonium in the cytosol. amidase (EC 3.5.1.4), encoded by BCENMC03_RS06865 or BCENMC03_RS28405 or BCENMC03_RS29540 or BCENMC03_RS17855 or BCENMC03_RS21705. MetaNetX MNXR81681.
- L-arginine + H+ → agmatinium(2+) + CO2 in the cytosol. arginine decarboxylase (EC 4.1.1.19), encoded by BCENMC03_RS12370 or BCENMC03_RS17780 or WP_012338448.1. MetaNetX MNXR778.
- agmatinium(2+) + H2O → Putrescine + Urea in the cytosol. agmatinase (EC 3.5.3.11), encoded by WP_012339791.1 or BCENMC03_RS28170 or WP_012339392.1. MetaNetX MNXR558.
- Putrescine + Spermidine ⇌ trimethylenediaminium + Homospermidine in the cytosol. Spermidine:putrescine 4-aminobutyltransferase, encoded by WP_012338587.1.
- Putrescine + Pyruvate ⇌ 4-Aminobutanal + L-alanine in the cytosol. putrescine:pyruvate aminotransferase, encoded by BLS50_RS12130 [WP_012329062.1].
- L-arginine ⇌ D-arginine in the cytosol. Arginine racemase, encoded by BCENMC03_RS14640 or BCENMC03_RS09710.
- L-arginine + Succinyl-CoA → CoA + H+ + N2-Succinyl-L-arginine in the cytosol. Arginine succinyltransferase (EC 2.3.1.109), encoded by BCENMC03_RS05910 or WP_006476438.1. MetaNetX MNXR879.
- 2 H2O + 2 H+ + N2-Succinyl-L-arginine → CO2 + 2 Ammonium + N2-Succinyl-L-ornithine in the cytosol. Succinylarginine dihydrolase (EC 2.6.1.69), encoded by WP_012328182.1 or BCENMC03_RS05920. MetaNetX MNXR84149.
- 2-Oxoglutarate + N2-Succinyl-L-ornithine → L-glutamate + N2-Succinyl-L-glutamate 5-semialdehyde in the cytosol. Succinylornithine transaminase (EC 2.6.1.81), encoded by BCENMC03_RS05900. MetaNetX MNXR32423.
- H2O + NAD+ + N2-Succinyl-L-glutamate 5-semialdehyde → 2 H+ + NADH + N2-Succinyl-L-glutamate in the cytosol. Succinylglutamic semialdehyde dehydrogenase (EC 1.2.1.71), encoded by BCENMC03_RS05915. MetaNetX MNXR4831.
- H2O + N2-Succinyl-L-glutamate → L-glutamate + Succinate in the cytosol. Succinylglutamate desuccinylase (EC 3.5.1.96), encoded by (WP_041491957.1 or BCENMC03_RS05925) or (WP_041491957.1 or BCENMC03_RS05925). MetaNetX MNXR32394.
- creatinine + H2O + H+ ⇌ N-Methylhydantoin + Ammonium in the cytosol. Creatinine iminohydrolase, encoded by WP_027810077.1 or BCENMC03_RS27800 or BCENMC03_RS04665.
- 1,5-Diaminopentane + H2O + O2 → 5-Aminopentanal + Hydrogen peroxide + Ammonium in the cytosol. Diamine oxidase, encoded by BCENMC03_RS21960.
- 2-Oxoglutarate + erythro-4-hydroxy-L-glutamate(1-) → 4-hydroxy-2-oxoglutarate(2-) + L-glutamate in the cytosol. L-Erythro-4-Hydroxyglutamate:2-Oxoglutarate Aminotransferase (EC 2.6.1.1), encoded by BCENMC03_RS16565 or BCENMC03_RS11315 or BCENMC03_RS00700 or BCENMC03_RS20265 or BCENMC03_RS35220 or WP_012328886.1 or BCENMC03_RS28660 or WP_012328378.1 or BCENMC03_RS30125 or BCENMC03_RS11405 or BCENMC03_RS25190. MetaNetX MNXR33771.
- 4-hydroxy-2-oxoglutarate(2-) ⇌ glyoxylate + Pyruvate in the cytosol. 2-dehydro-3-deoxy-phosphogluconate aldolase (EC 4.1.2.14), encoded by (BCENMC03_RS03220 and BCENMC03_RS03220) or BCENMC03_RS03220. MetaNetX MNXR1487.
- gamma-glutamyl-gamma-butyraldehyde + H2O + NADP+ ⇌ gamma-glutamyl-gamma aminobutyric acid + 2 H+ + NADPH in the cytosol. gamma-glutamyl-gamma aminobutyric acid dehydrogenase (EC 1.2.1.-), encoded by BCENMC03_RS15235 or (BCENMC03_RS18085 or asd [WP_012338485.1]). MetaNetX MNXR2598.
- gamma-glutamyl-gamma-butyraldehyde + H2O + NAD+ ⇌ gamma-glutamyl-gamma aminobutyric acid + 2 H+ + NADH in the cytosol. Gamma-glutamyl-gamma aminobutyric acid dehydrogenase, NAD (EC 1.2.1.-), encoded by BCENMC03_RS15235 or (BCENMC03_RS18085 or asd [WP_012338485.1]). MetaNetX MNXR85589.
- Glutathionylspermidine + H2O → Reduced glutathione + Spermidine in the cytosol. Glutathionylspermidine amidase (EC 3.5.1.78), encoded by BCENMC03_RS14015. MetaNetX MNXR2822.
- Acetyl-CoA + Spermidine → N(1)-acetylspermidinium(2+) + CoA + H+ in the cytosol. Spermidine acetyltransferase (EC 2.3.1.57), encoded by BCENMC03_RS16080. MetaNetX MNXR104491.
- Acetyl-CoA + Spermidine → CoA + H+ + N(8)-acetylspermidinium(2+) in the cytosol. Spermidine acetyltransferase (N8) (EC 2.3.1.57, 2.6.1.29), encoded by BCENMC03_RS16080. MetaNetX MNXR104492.
- H2O + N-methylputrescinium(2+) + O2 → 4-Methylaminobutanal + Hydrogen peroxide + Ammonium in the cytosol. N-Methylputrescine Hydrolase, encoded by BCENMC03_RS21960.
- 5-Methylthioadenosine + H2O → 5-Methylthio-D-ribose + Adenine in the cytosol. methylthioadenosine nucleosidase (EC 3.2.2.16), encoded by BCENMC03_RS07230 and BCENMC03_RS07230. MetaNetX MNXR3638.
- trans-4-hydroxy-L-proline + FAD ⇌ L-1-Pyrroline-3-hydroxy-5-carboxylate + FADH2 + H+ in the cytosol. Proline dehydrogenase (trans-4-Hydroxy-L-proline) (EC 1.5.99.8), encoded by BCENMC03_RS00675. MetaNetX MNXR85051.

Subsystem: Arginine and proline metabolism